GMP biosynthesis in Desulfotruncus arcticus DSM 17038

Class: Purine metabolism. Proteins placed by automatic annotation (unreviewed entries).

Sub-pathway: GMP from XMP (L-Gln route)
Step 1 of 1: GMP synthase (glutamine-hydrolyzing) (EC 6.3.5.2). Genes: guaA (SAMN05660649_00236, A0A1I2N040)
  XMP + L-glutamine + ATP + H2O = GMP + L-glutamate + AMP + diphosphate + 2 H(+) [RHEA:11680]
